Isopentenyl diphosphate biosynthesis via mevalonate pathway in Embleya scabrispora

Class: Isoprenoid biosynthesis. Proteins placed by automatic annotation (unreviewed entries).

Other members. Genes: B4N89_30570 (A0A1T3P6G0), B4N89_30560 (A0A1T3P6I6)
